Enzyme: Prss3l
Organism: Mus musculus (translated from human by orthology)
Modification: cleavage

Substrates and sites (the sources may list a subunit or partner of the modifying enzyme):
1. F2rl1: Lys36 [SIGNOR; PMID 10978167]; Arg38 [SIGNOR; PMID 10978167]